Lipid IV(A) biosynthesis in Thiocystis violascens DSM 198

Class: Glycolipid biosynthesis. Proteins placed by automatic annotation (unreviewed entries).

Sub-pathway: lipid IV(A) from (3R)-3-hydroxytetradecanoyl-[acyl-carrier-protein] and UDP-N-acetyl-alpha-D-glucosamine
Step 1 of 6: acyl-[acyl-carrier-protein]--UDP-N-acetylglucosamine O-acyltransferase (EC 2.3.1.129). Genes: lpxA (Thivi_2757, I3YCF7)
  a (3R)-hydroxyacyl-[ACP] + UDP-N-acetyl-alpha-D-glucosamine = a UDP-3-O-[(3R)-3-hydroxyacyl]-N-acetyl-alpha-D-glucosamine + holo-[ACP] [RHEA:67812]
Step 2 of 6: UDP-3-O-acyl-N-acetylglucosamine deacetylase (EC 3.5.1.108). Genes: lpxC (Thivi_2312, I3YB91)
  a UDP-3-O-[(3R)-3-hydroxyacyl]-N-acetyl-alpha-D-glucosamine + H2O = a UDP-3-O-[(3R)-3-hydroxyacyl]-alpha-D-glucosamine + acetate [RHEA:67816]
Step 4 of 6: UDP-2,3-diacylglucosamine diphosphatase (EC 3.6.1.54). Genes: lpxH (Thivi_2703, I3YCA4)
  UDP-2-N,3-O-bis[(3R)-3-hydroxytetradecanoyl]-alpha-D-glucosamine + H2O = 2-N,3-O-bis[(3R)-3-hydroxytetradecanoyl]-alpha-D-glucosaminyl 1-phosphate + UMP + 2 H(+) [RHEA:25213]
Step 6 of 6: tetraacyldisaccharide 4'-kinase (EC 2.7.1.130). Genes: lpxK (Thivi_3808, I3YF82)
  a lipid A disaccharide + ATP = a lipid IVA + ADP + H(+) [RHEA:67840]
